Tetrahydrofolate interconversion in Eudyptula minor

Class: One-carbon metabolism. Proteins placed by automatic annotation (unreviewed entries).

Member: glycine hydroxymethyltransferase (EC 2.1.2.1). Genes: SHMT1 (FQV19_0011671, A0A8J4K4U1)
  (6R)-5,10-methylene-5,6,7,8-tetrahydrofolate + glycine + H2O = (6S)-5,6,7,8-tetrahydrofolate + L-serine [RHEA:15481]
Member: methylenetetrahydrofolate reductase (NADPH) (EC 1.5.1.53); methylenetetrahydrofolate reductase [NAD(P)H] (EC 1.5.1.20). Genes: MTHFR (FQV19_0009156, A0A8J4K1N9)
  (6S)-5-methyl-5,6,7,8-tetrahydrofolate + NADP(+) = (6R)-5,10-methylene-5,6,7,8-tetrahydrofolate + NADPH + H(+) [RHEA:19817]
Member: methenyltetrahydrofolate cyclohydrolase (EC 3.5.4.9); formate--tetrahydrofolate ligase (EC 6.3.4.3). Genes: Mthfd1 (FQV19_0010975, A0A8J4JFN3)
  (6R)-5,10-methenyltetrahydrofolate + H2O = (6R)-10-formyltetrahydrofolate + H(+) [RHEA:23700]
  (6S)-5,6,7,8-tetrahydrofolate + formate + ATP = (6R)-10-formyltetrahydrofolate + ADP + phosphate [RHEA:20221]
Other members. Genes: Shmt2 (FQV19_0015883, A0A8J4K2W1), MTHFD1L (FQV19_0000744, A0A8J4NKX0)
